Organism: Callorhinchus milii. Proteins placed by automatic annotation (unreviewed entries).

Sub-pathway: dTMP from thymine
Step 1 of 2: thymidine phosphorylase (EC 2.4.2.4); pyrimidine-nucleoside phosphorylase (EC 2.4.2.2). Genes: V9KGQ0
  thymidine + phosphate = 2-deoxy-alpha-D-ribose 1-phosphate + thymine [RHEA:16037]

Pathway: dTMP biosynthesis via salvage pathway (pyrimidine metabolism) in Callorhinchus milii.
